Gut microbiome atlas model msp_1478: Purine metabolism
Organism: unclassified Lachnospiraceae (metagenomic species pangenome msp_1478)
54 reactions.
The model file names no subsystems; reactions are grouped by the subsystem or pathway that their identifiers have in BiGG, VMH, KEGG or MetaCyc, so a group may be only a fragment of its pathway.

reaction | equation | compartment | EC | gene rule | PMID
rxn00062: ATP phosphohydrolase (protein-secreting) | H2O + ATP → ADP + Phosphate + H+ | cytosol | 3.6.1.3, 3.6.1.5, 3.6.1.8, 3.6.1.15, 3.6.3.1, 3.6.3.2, 3.6.3.3, 3.6.3.4, 3.6.3.5, 3.6.3.6, 3.6.3.7, 3.6.3.8, 3.6.3.9, 3.6.3.10, 3.6.3.11, 3.6.3.12, 3.6.3.14, 3.6.3.15, 3.6.3.16, 3.6.3.17, 3.6.3.18, 3.6.3.19, 3.6.3.20, 3.6.3.21, 3.6.3.22, 3.6.3.23, 3.6.3.24, 3.6.3.25, 3.6.3.26, 3.6.3.27, 3.6.3.28, 3.6.3.29, 3.6.3.30, 3.6.3.31, 3.6.3.32, 3.6.3.33, 3.6.3.34, 3.6.3.35, 3.6.3.36, 3.6.3.37, 3.6.3.38, 3.6.3.39, 3.6.3.40, 3.6.3.41, 3.6.3.42, 3.6.3.43, 3.6.3.44, 3.6.3.46, 3.6.3.47, 3.6.3.48, 3.6.3.49, 3.6.3.50, 3.6.3.51, 3.6.3.52, 3.6.3.53, 3.6.4.1, 3.6.4.2, 3.6.4.3, 3.6.4.4, 3.6.4.5, 3.6.4.6, 3.6.4.7, 3.6.4.8, 3.6.4.9, 3.6.4.10, 3.6.4.11, 3.6.1.- | - | -
rxn00114: ATP:carbamate phosphotransferase | ATP + CO2 + NH3 ⇌ ADP + H+ + Carbamoylphosphate | cytosol | 2.7.2.2 | - | -
rxn00132: Adenosine 5'-monophosphate phosphohydrolase | H2O + AMP → Phosphate + H+ + Adenosine | cytosol | 3.1.3.5, 3.1.3.5 | - | -
rxn00927: Adenosine ribohydrolase | H2O + Adenosine ⇌ D-Ribose + Adenine | cytosol | 3.2.2.1, 3.2.2.7, 3.2.2.8 | - | -
rxn01226: Guanosine ribohydrolase | H2O + Guanosine ⇌ D-Ribose + Guanine | cytosol | 3.2.2.1, 3.2.2.8 | - | -
rxn01299: Inosine ribohydrolase | H2O + Inosine ⇌ D-Ribose + HYXN | cytosol | 3.2.2.1, 3.2.2.2, 3.2.2.8 | - | -
rxn01545: Xanthosine ribohydrolase | H2O + Xanthosine ⇌ D-Ribose + XAN | cytosol | 3.2.2.1, 3.2.2.8 | - | -
rxn01544: XMP:pyrophosphate phosphoribosyltransferase | PRPP + XAN → PPi + XMP | cytosol | 2.4.2.22, 2.4.2.8 | - | -
rxn00834: IMP:NAD+ oxidoreductase | H2O + NAD + IMP ⇌ NADH + H+ + XMP | cytosol | 1.1.1.205 | - | -
rxn00916: Xanthosine-5'-phosphate:ammonia ligase (AMP-forming) | ATP + NH3 + XMP ⇌ PPi + AMP + H+ + GMP | cytosol | 6.3.4.1, 6.3.5.2 | - | -
rxn00239: ATP:(d)GMP phosphotransferase | ATP + GMP ⇌ ADP + GDP | cytosol | 2.7.4.8 | - | -
rxn00913: Guanosine 5'-monophosphate phosphohydrolase | H2O + GMP → Phosphate + H+ + Guanosine | cytosol | 3.1.3.5, 3.1.3.5 | - | -
rxn00917: Xanthosine-5'-phosphate:L-glutamine amido-ligase (AMP-forming) | H2O + ATP + L-Glutamine + XMP → PPi + AMP + L-Glutamate + H+ + GMP | cytosol | 6.3.5.2 | - | -
rxn01961: Xanthosine 5'-phosphate phosphohydrolase | H2O + XMP → Phosphate + H+ + Xanthosine | cytosol | 3.1.3.5, 3.1.3.5 | - | -
rxn00836: IMP:pyrophosphate phosphoribosyltransferase | PRPP + HYXN → PPi + IMP | cytosol | 2.4.2.8 | - | -
rxn00831: Inosine 5'-monophosphate phosphohydrolase | H2O + IMP → Phosphate + H+ + Inosine | cytosol | 3.1.3.5, 3.1.3.5 | - | -
rxn00832: IMP 1,2-hydrolase (decyclizing) | H2O + IMP ⇌ FAICAR | cytosol | 3.5.4.10 | - | -
rxn00838: IMP:L-aspartate ligase (GDP-forming) | GTP + L-Aspartate + IMP ⇌ Phosphate + GDP + 2 H+ + Adenylosuccinate | cytosol | 6.3.4.4 | - | -
rxn00800: N6-(1,2-Dicarboxyethyl)AMP AMP-lyase | Adenylosuccinate ⇌ AMP + Fumarate | cytosol | 4.3.2.2 | - | -
rxn03136: 1-(5'-Phosphoribosyl)-5-amino-4-(N-succinocarboxamide)-imidazole | SAICAR ⇌ Fumarate + AICAR | cytosol | 4.3.2.2 | - | -
rxn03137: 10-Formyltetrahydrofolate:5'-phosphoribosyl-5-amino-4- | 10-Formyltetrahydrofolate + AICAR → Tetrahydrofolate + FAICAR | cytosol | 2.1.2.3 | - | -
rxn00915: GMP:pyrophosphate phosphoribosyltransferase | PRPP + Guanine → PPi + GMP | cytosol | 2.4.2.7, 2.4.2.8, 2.4.2.22 | - | -
rxn01225: Guanine aminohydrolase | H2O + H+ + Guanine → NH3 + XAN | cytosol | 3.5.4.3 | - | -
rxn01446: Deoxyguanosine:orthophosphate ribosyltransferase | Phosphate + H+ + Deoxyguanosine ⇌ Guanine + deoxyribose-1-phosphate | cytosol | 2.4.2.1, 2.4.2.4 | - | -
rxn01859: Deoxyadenosine:orthophosphate ribosyltransferase | Phosphate + H+ + Deoxyadenosine ⇌ Adenine + deoxyribose-1-phosphate | cytosol | 2.4.2.1, 2.4.2.4 | - | -
rxn00139: AMP:pyrophosphate phosphoribosyltransferase | PRPP + Adenine → PPi + AMP | cytosol | 2.4.2.7, 2.4.2.8 | - | -
rxn00301: Guanosine 5'-triphosphate pyrophosphohydrolase | H2O + GTP → PPi + GMP | cytosol | 3.6.1.8, 3.6.1.19 | - | -
rxn00303: ATP:GTP 3'-pyrophosphotransferase | ATP + GTP → AMP + Guanosine 5'-triphosphate,3'-diphosphate | cytosol | 2.7.6.5 | - | -
rxn00304: GTP:pyruvate O2-phosphotransferase | GDP + Phosphoenolpyruvate → Pyruvate + GTP | cytosol | 2.7.1.40 | - | -
rxn00514: Inosine 5'-triphosphate pyrophosphohydrolase | H2O + ITP → PPi + IMP | cytosol | 3.6.1.8, 3.6.1.19 | - | -
rxn00775: ADPribose ribophosphohydrolase | H2O + ADPribose → AMP + ribose-5-phosphate | cytosol | 3.6.1.13 | - | -
rxn00790: 5-Phosphoribosylamine:pyrophosphate phosphoribosyltransferase | H2O + L-Glutamine + PRPP → PPi + L-Glutamate + 5-Phosphoribosylamine | cytosol | 2.4.2.14 | - | -
rxn02895: 5-Phospho-D-ribosylamine:glycine ligase (ADP-forming) | ATP + Glycine + 5-Phosphoribosylamine → ADP + Phosphate + H+ + GAR | cytosol | 6.3.4.13 | - | -
rxn03004: 10-Formyltetrahydrofolate:5'-phosphoribosylglycinamide | 10-Formyltetrahydrofolate + GAR → H+ + Tetrahydrofolate + N-Formyl-GAR | cytosol | 2.1.2.2 | - | -
rxn03084: 5'-Phosphoribosylformylglycinamide:L-glutamine amido-ligase | H2O + ATP + L-Glutamine + N-Formyl-GAR → ADP + Phosphate + L-Glutamate + H+ + 5'-Phosphoribosylformylglycinamidine | cytosol | 6.3.5.3 | - | -
rxn02937: 2-(Formamido)-N1-(5-phosphoribosyl)acetamidine cyclo-ligase | ATP + 5'-Phosphoribosylformylglycinamidine ⇌ ADP + Phosphate + H+ + AIR | cytosol | 6.3.3.1 | - | -
rxn01747: allantoate amidinohydrolase (decarboxylating) | H2O + 2 H+ + Allantoate → CO2 + NH3 + Ureidoglycine | cytosol | 3.5.3.9 | - | -
rxn03842: Ureidoglycine aminohydrolase | H2O + Ureidoglycine ⇌ NH3 + Ureidoglycolate | cytosol | 3.5.3.9 | - | -
rxn02103: (S)-Ureidoglycolate:NADP+ oxidoreductase | NADP + Ureidoglycolate ⇌ NADPH + H+ + Oxalurate | cytosol | 1.1.1.154 | - | -
rxn02102: (S)-Ureidoglycolate:NAD+ oxidoreductase | NADH + H+ + Oxalurate → NAD + Ureidoglycolate | cytosol | 1.1.1.154 | - | -
rxn01962: XTP pyrophosphohydrolase | H2O + XTP → PPi + XMP | cytosol | 3.6.1.19 | - | -
rxn02518: 2'-Deoxyinosine-5'-triphosphate pyrophosphohydrolase | H2O + dITP → PPi + dIMP | cytosol | 3.6.1.19 | - | -
rxn02521: 2',3'-Cyclic AMP 3'-nucleotidohydrolase | H2O + 2',3'-Cyclic AMP → 3'-AMP | cytosol | 3.1.4.16 | - | -
rxn01139: 3'-Adenosine monophosphate phosphohydrolase | H2O + 3'-AMP → Phosphate + H+ + Adenosine | cytosol | 3.1.3.6 | - | -
rxn03483: 2',3'-Cyclic GMP 3'-nucleotidohydrolase | H2O + 2',3'-Cyclic GMP → Gp | cytosol | 3.1.4.16 | - | -
rxn01549: Guanosine 3'-phosphate phosphohydrolase | H2O + Gp → Phosphate + H+ + Guanosine | cytosol | 3.1.3.6 | - | -
rxn05115: 5-carboxyamino-1-(5-phospho-D-ribosyl)imidazole carboxymutase | 5'-Phosphoribosyl-4-carboxy-5-aminoimidazole → H+ + 5-phosphoribosyl-5-carboxyaminoimidazole | cytosol | 5.4.99.18 | - | -
rxn05233: Ribonucleotide reductase: GDP | GDP + trdrd → H2O + dGDP + trdox | cytosol | 1.17.4.1 | - | -
rxn01354: dATP:pyruvate O2-phosphotransferase | Phosphoenolpyruvate + dGDP → Pyruvate + dGTP | cytosol | 2.7.1.40 | - | -
rxn01351: 2'-Deoxyguanosine 5'-triphosphate pyrophosphohydrolase | H2O + dGTP → PPi + dGMP | cytosol | 3.6.1.19 | - | -
rxn01445: 2'-Deoxyguanosine 5'-monophosphate phosphohydrolase | H2O + dGMP → Phosphate + H+ + Deoxyguanosine | cytosol | 3.1.3.5, 3.1.3.5 | - | -
rxn01352: dGTP triphosphohydrolase | H+ + Deoxyguanosine + Triphosphate → H2O + dGTP | cytosol | 3.1.5.1 | - | -
rxn01509: ATP:(d)GMP phosphotransferase | ATP + dGMP ⇌ ADP + dGDP | cytosol | 2.7.4.12, 2.7.4.8 | - | -
rxn05234: Ribonucleotide reductase: GTP | GTP + trdrd → H2O + dGTP + trdox | cytosol | 1.17.4.2 | - | -